XMP biosynthesis via de novo pathway in Cohnella terricola

Class: Purine metabolism. Proteins placed by automatic annotation (unreviewed entries).

Sub-pathway: XMP from IMP
Step 1 of 1: IMP dehydrogenase (EC 1.1.1.205). Genes: guaB (FPZ45_24205, A0A559J552)
  IMP + NAD(+) + H2O = XMP + NADH + H(+) [RHEA:11708]
